DTDP-L-rhamnose biosynthesis in Fusobacterium hominis

Class: Carbohydrate biosynthesis. Proteins placed by automatic annotation (unreviewed entries).

Other members. Genes: rfbD (H9Q81_07440, A0A7G9GZL1)
